A KEGG organism pathway
Organism: Bacillus paralicheniformis (Prokaryotes > Bacteria > Bacilli > Bacillus)
Projected from a reference pathway through KEGG orthologs, so not all of it need apply to this organism.

Reaction sequence 1
1. L-Valine <=> 3-Methyl-2-oxobutanoic acid. L-Valine + 2-Oxoglutarate <=> 3-Methyl-2-oxobutanoic acid + L-Glutamate (R01214, EC 2.6.1.42). Catalysed by branched-chain amino acid aminotransferase: BaLi_c30590, ywaA (BaLi_c40930).
2. 3-Methyl-2-oxobutanoic acid => 2-Dehydropantoate. 5,10-Methylenetetrahydrofolate + 3-Methyl-2-oxobutanoic acid + H2O <=> Tetrahydrofolate + 2-Dehydropantoate (R01226, EC 2.1.2.11). Catalysed by 3-methyl-2-oxobutanoate hydroxymethyltransferase: panB (BaLi_c24660).
3. 2-Dehydropantoate <=> (R)-Pantoate. (R)-Pantoate + NADP+ <=> 2-Dehydropantoate + NADPH + H+ (R02472, EC 1.1.1.169). Catalysed by 2-dehydropantoate 2-reductase: ylbQ (BaLi_c17620).
4. New starting compound: L-Aspartate => beta-Alanine. L-Aspartate <=> beta-Alanine + CO2 (R00489, EC 4.1.1.11). Catalysed by aspartate 1-decarboxylase: panD (BaLi_c24640).
5. (R)-Pantoate + beta-Alanine => Pantothenate. ATP + (R)-Pantoate + beta-Alanine <=> AMP + Diphosphate + Pantothenate (R02473, EC 6.3.2.1). Catalysed by pantoate--beta-alanine ligase: panC (BaLi_c24650).

Reaction sequence 2
1. Pantothenate => D-4'-Phosphopantothenate. ATP + Pantothenate <=> ADP + D-4'-Phosphopantothenate (R03018, EC 2.7.1.33). Catalysed by type I pantothenate kinase: coaA (BaLi_c26170); type III pantothenate kinase: coaX (BaLi_c00870).
2. D-4'-Phosphopantothenate => (R)-4'-Phosphopantothenoyl-L-cysteine. CTP + D-4'-Phosphopantothenate + L-Cysteine <=> CMP + Diphosphate + (R)-4'-Phosphopantothenoyl-L-cysteine (R04231, EC 6.3.2.5). Catalysed by phosphopantothenoylcysteine decarboxylase / phosphopantothenate---cysteine ligase: coaBC (BaLi_c18240).
3. (R)-4'-Phosphopantothenoyl-L-cysteine => Pantetheine 4'-phosphate. (R)-4'-Phosphopantothenoyl-L-cysteine <=> Pantetheine 4'-phosphate + CO2 (R03269, EC 4.1.1.36). Catalysed by phosphopantothenoylcysteine decarboxylase / phosphopantothenate---cysteine ligase: coaBC.
4. Pantetheine 4'-phosphate <=> Dephospho-CoA. ATP + Pantetheine 4'-phosphate <=> Diphosphate + Dephospho-CoA (R03035, EC 2.7.7.3). Catalysed by pantetheine-phosphate adenylyltransferase: coaD (BaLi_c17540).
5. Dephospho-CoA => CoA. ATP + Dephospho-CoA <=> ADP + CoA (R00130, EC 2.7.1.24). Catalysed by dephospho-CoA kinase: coaE (BaLi_c31340).

Further reactions
- 3-Aminopropanal => beta-Alanine. 3-Aminopropanal + NAD+ + H2O <=> beta-Alanine + NADH + H+ (R00904, EC 1.2.1.3). Catalysed by aldehyde dehydrogenase (NAD+): dhaS (BaLi_c23350), ywdH (BaLi_c40250).
- CoA + Apo-[acyl-carrier protein] => Acyl-carrier protein + Adenosine 3',5'-bisphosphate. CoA + Apo-[acyl-carrier protein] <=> Adenosine 3',5'-bisphosphate + Acyl-carrier protein (R01625, EC 2.7.8.-). Catalysed by 4'-phosphopantetheinyl transferase: sfp (BaLi_c04210).
- Pyruvate => (S)-2-Acetolactate. (S)-2-Acetolactate + CO2 <=> 2 Pyruvate (R00226, EC 2.2.1.6). Catalysed by acetolactate synthase I/II/III large subunit: ilvB (BaLi_c30580), alsS (BaLi_c38610); acetolactate synthase I/III small subunit: ilvH (BaLi_c30570).
- (S)-2-Acetolactate => (R)-2,3-Dihydroxy-3-methylbutanoate. (R)-2,3-Dihydroxy-3-methylbutanoate + NADP+ <=> (S)-2-Acetolactate + NADPH + H+ (R04439, EC 1.1.1.86). Catalysed by ketol-acid reductoisomerase: ilvC (BaLi_c30560).
- (R)-2,3-Dihydroxy-3-methylbutanoate => 3-Methyl-2-oxobutanoic acid. (R)-2,3-Dihydroxy-3-methylbutanoate <=> 3-Methyl-2-oxobutanoic acid + H2O (R04441, EC 4.2.1.9). Catalysed by dihydroxy-acid dehydratase: ilvD (BaLi_c24120).
- Pantetheine => Pantetheine 4'-phosphate. ATP + Pantetheine <=> ADP + Pantetheine 4'-phosphate (R02971, EC 2.7.1.33). Catalysed by type I pantothenate kinase: coaA; type III pantothenate kinase: coaX.
- N-((R)-Pantothenoyl)-L-cysteine => (R)-4'-Phosphopantothenoyl-L-cysteine. ATP + N-((R)-Pantothenoyl)-L-cysteine <=> ADP + (R)-4'-Phosphopantothenoyl-L-cysteine (R04391, EC 2.7.1.33). Catalysed by type I pantothenate kinase: coaA; type III pantothenate kinase: coaX.

Name of this pathway: Pantothenate and CoA biosynthesis - Bacillus paralicheniformis
KEGG pathway blh00770
Class: Metabolism > Metabolism of cofactors and vitamins

Modules complete in this genome
- Valine/isoleucine biosynthesis, pyruvate => valine / 2-oxobutanoate => isoleucine (M00019)
- Pantothenate biosynthesis, valine/L-aspartate => pantothenate (M00119)
- Coenzyme A biosynthesis, pantothenate => CoA (M00120)
